Predicted complex DAZAP2-GDE1-NCAM1-NTM and others
Organism: Homo sapiens
Complex Portal accession: CPX-19107

Components:
1. PLSCR1 (Phospholipid scramblase 1, UniProt O15162)
2. NCAM1 (Neural cell adhesion molecule 1, UniProt P13591)
3. OPCML (Opioid-binding protein/cell adhesion molecule, UniProt Q14982)
4. DAZAP2 (DAZ-associated protein 2, UniProt Q15038)
5. TBCC (Tubulin-specific chaperone C, UniProt Q15814)
6. REEP1 (Receptor expression-enhancing protein 1, UniProt Q9H902)
7. GDE1 (Glycerophosphodiester phosphodiesterase 1, UniProt Q9NZC3)
8. NTM (Neurotrimin, UniProt Q9P121)
9. SIGLEC9 (Sialic acid-binding Ig-like lectin 9, UniProt Q9Y336)

hu.MAP: huMAP3_12359.1
Evidence: machine learning method evidence used in automatic assertion (ECO:0008004)